Phospholipid metabolism in Herbaspirillum seropedicae SmR1

Class: Lipid metabolism. Proteins placed by automatic annotation (unreviewed entries).

Member: acyl phosphate:glycerol-3-phosphate acyltransferase (EC 2.3.1.275). Genes: plsY (Hsero_0851, D8J032)
  an acyl phosphate + sn-glycerol 3-phosphate = a 1-acyl-sn-glycero-3-phosphate + phosphate [RHEA:34075]
Member: phosphate acyltransferase (EC 2.3.1.274). Genes: plsX (Hsero_1922, D8IS86)
  a fatty acyl-[ACP] + phosphate = an acyl phosphate + holo-[ACP] [RHEA:42292]
